Fatty acid biosynthesis in Nostocoides japonicum T1-X7

Class: Lipid metabolism. Proteins placed by automatic annotation (unreviewed entries).

Member: beta-ketoacyl-[acyl-carrier-protein] synthase III (EC 2.3.1.180). Genes: fabH (BN12_2860007, A0A077LWV3)
  malonyl-[ACP] + acetyl-CoA + H(+) = 3-oxobutanoyl-[ACP] + CO2 + CoA [RHEA:12080]
Member: beta-ketoacyl-[acyl-carrier-protein] synthase I (EC 2.3.1.41); beta-ketoacyl-[acyl-carrier-protein] synthase II (EC 2.3.1.179). Genes: fabF (BN12_2860005, A0A077LXI6)
  a fatty acyl-[ACP] + malonyl-[ACP] + H(+) = a 3-oxoacyl-[ACP] + holo-[ACP] + CO2 [RHEA:22836]
  (9Z)-hexadecenoyl-[ACP] + malonyl-[ACP] + H(+) = 3-oxo-(11Z)-octadecenoyl-[ACP] + holo-[ACP] + CO2 [RHEA:55040]
Other members. Genes: acpP (BN12_2860006, A0A077LZV7)
